MapMan bin: Cell division > meiotic recombination > meiotic crossover > FANCM-MHF DNA remodeling complex > component MHF1
Species: Lotus japonicus
Database: MapMan bin assignment (MapMan store resource 543)
Identifier: 13.3.5.4.2
Parent bin: Cell division > meiotic recombination > meiotic crossover > FANCM-MHF DNA remodeling complex

Genes assigned to this bin (1):
- lotjagi1g1v0333200
